Pectin degradation in Colletotrichum asianum

Class: Glycan metabolism. Proteins placed by automatic annotation (unreviewed entries).

Sub-pathway: 2-dehydro-3-deoxy-D-gluconate from pectin
Step 1 of 5: pectinesterase (EC 3.1.1.11). Genes: GQ607_014917 (A0A8H3VYQ1), GQ607_016801 (A0A8H3W0E0), GQ607_003768 (A0A8H3WMW8), GQ607_002055 (A0A8H3WRG4)
  [(1->4)-alpha-D-galacturonosyl methyl ester](n) + n H2O = [(1->4)-alpha-D-galacturonosyl](n) + n methanol + n H(+) [RHEA:22380]

Not placed at a step:
Other members. Genes: GQ607_013790 (A0A8H3W4F9)
